Poly(ribitol phosphate) teichoic acid biosynthesis in Rummeliibacillus stabekisii

Class: Cell wall biogenesis. Proteins placed by automatic annotation (unreviewed entries).

Member: D-ribitol-5-phosphate cytidylyltransferase (EC 2.7.7.40). Genes: tarI (ATY39_16980, A0A143HHG1)
  D-ribitol 5-phosphate + CTP + H(+) = CDP-L-ribitol + diphosphate [RHEA:12456]
